Organism: Clostridium thermosuccinogenes. Proteins placed by automatic annotation (unreviewed entries).

Member: glycine hydroxymethyltransferase (EC 2.1.2.1). Genes: glyA (CDQ84_07205, A0A2K2FGT4)
  (6R)-5,10-methylene-5,6,7,8-tetrahydrofolate + glycine + H2O = (6S)-5,6,7,8-tetrahydrofolate + L-serine [RHEA:15481]
Member: methylenetetrahydrofolate reductase (NADH) (EC 1.5.1.54); methylenetetrahydrofolate reductase [NAD(P)H] (EC 1.5.1.20). Genes: metF (CDQ84_08980, A0A2K2FKM2), CDQ84_02165 (A0A2K2FR04)
  (6S)-5-methyl-5,6,7,8-tetrahydrofolate + NAD(+) = (6R)-5,10-methylene-5,6,7,8-tetrahydrofolate + NADH + H(+) [RHEA:19821]
Member: formate--tetrahydrofolate ligase (EC 6.3.4.3). Genes: fhs (CDQ84_04345, A0A2K2FQ24)
  (6S)-5,6,7,8-tetrahydrofolate + formate + ATP = (6R)-10-formyltetrahydrofolate + ADP + phosphate [RHEA:20221]
Member: methenyltetrahydrofolate cyclohydrolase (EC 3.5.4.9); methylenetetrahydrofolate dehydrogenase (NADP(+)) (EC 1.5.1.5). Genes: folD (CDQ84_04355, A0A2K2FJM7)
  (6R)-5,10-methenyltetrahydrofolate + H2O = (6R)-10-formyltetrahydrofolate + H(+) [RHEA:23700]
  (6R)-5,10-methylene-5,6,7,8-tetrahydrofolate + NADP(+) = (6R)-5,10-methenyltetrahydrofolate + NADPH [RHEA:22812]

Pathway: tetrahydrofolate interconversion (one-carbon metabolism) in Clostridium thermosuccinogenes.
